# Amino acid metabolism > degradation > arginine > urease accessory protein activities

Organism: Malus domestica
Source: MapMan bin assignment (PLAZA 5.0)

Amino acid metabolism > degradation > arginine > urease accessory protein activities > urease accessory protein (ureD) (1):
- MD10G1229500

Amino acid metabolism > degradation > arginine > urease accessory protein activities > urease accessory protein (ureF) (3):
MD10G1003100, MD12G1125200, MD12G1125400

Amino acid metabolism > degradation > arginine > urease accessory protein activities > urease accessory protein (ureG) (2):
MD05G1285700, MD10G1263700

Identifier: 4.2.1.3
Parent bin: Amino acid metabolism > degradation > arginine
Child terms with annotated genes: Amino acid metabolism > degradation > arginine > urease accessory protein activities > urease accessory protein (ureD) (1); Amino acid metabolism > degradation > arginine > urease accessory protein activities > urease accessory protein (ureF) (3); Amino acid metabolism > degradation > arginine > urease accessory protein activities > urease accessory protein (ureG) (2)
